Pyruvate fermentation to lactate in Corynebacterium humireducens NBRC 106098 = DSM 45392

Class: Fermentation. Proteins placed by automatic annotation (unreviewed entries).

Sub-pathway: (S)-lactate from pyruvate
Step 1 of 1: L-lactate dehydrogenase (EC 1.1.1.27). Genes: ldh (B842_12200, A0A0B5D5J7)
  (S)-lactate + NAD(+) = pyruvate + NADH + H(+) [RHEA:23444]
